Terpenoid backbone biosynthesis in Flavobacterium frigidarium
Subsystem of Flavobacterium_frigidarium_S12_bc09__testmultiplegenomes.RAST.fbamodel (TheMEMOLab/SalmonMicrobialGenomeAtlas_SMGA), a genome-scale metabolic model of Flavobacterium frigidarium. It holds 10 reactions and 6 genes.
The model file names no subsystems; reactions are grouped by the subsystem or pathway that their identifiers have in BiGG, VMH, KEGG or MetaCyc, so a group may be only a fragment of its pathway.

reaction | equation | compartment | EC | gene rule | PMID
Mevalonate NADP plus oxidoreductase CoA acylating | 2 NADPH + 2 H+ + HMG-CoA => 2 NADP + CoA + Mevalonic acid | cytosol_0 | 1.1.1.34 | Flavobacterium_frigidarium_S12_bc09__testmultiplegenomes.RAST.CDS.2865 | -
ATP:(R)-mevalonate 5-phosphotransferase | ATP + Mevalonic acid => ADP + H+ + 5-phosphomevalonate | cytosol_0 | 2.7.1.36 | Flavobacterium_frigidarium_S12_bc09__testmultiplegenomes.RAST.CDS.2866 | -
ATP:(R)-5-phosphomevalonate phosphotransferase | ATP + H+ + 5-phosphomevalonate => ADP + 5-diphosphomevalonate | cytosol_0 | 2.7.4.2 | Flavobacterium_frigidarium_S12_bc09__testmultiplegenomes.RAST.CDS.2905 | -
ATP R 5 diphosphomevalonate carboxy lyase adding ATP isopentenyl diphosphate forming | ATP + 5-diphosphomevalonate => ADP + Phosphate + CO2 + Isopentenyldiphosphate | cytosol_0 | 4.1.1.33 | Flavobacterium_frigidarium_S12_bc09__testmultiplegenomes.RAST.CDS.2902 | -
trans trans Farnesyl diphosphate isopentenyl diphosphate farnesyltranstransferase | Isopentenyldiphosphate + Farnesyldiphosphate => PPi + H+ + Geranylgeranyl diphosphate | cytosol_0 | 2.5.1.29 | Flavobacterium_frigidarium_S12_bc09__testmultiplegenomes.RAST.CDS.3077 | -
Isopentenyl-diphosphate delta3-delta2-isomerase | Isopentenyldiphosphate <=> DMAPP | cytosol_0 | 5.3.3.2 | Flavobacterium_frigidarium_S12_bc09__testmultiplegenomes.RAST.CDS.2623 | -
Dimethylallyl-diphosphate:isopentenyl-diphosphate | Isopentenyldiphosphate + DMAPP => PPi + Geranyldiphosphate + H+ | cytosol_0 | 2.5.1.1 | unknown gene | -
Geranyl-diphosphate:isopentenyl-diphosphate geranyltrans-transferase | Isopentenyldiphosphate + Geranyldiphosphate => PPi + Farnesyldiphosphate + H+ | cytosol_0 | 2.5.1.10 | unknown gene | -
(2E,6E)-farnesyl-diphosphate:isopentenyl-diphosphate farnesyltranstransferase (adding 4 isopentenyl units) | 4 Isopentenyldiphosphate + Farnesyldiphosphate => all-trans-Heptaprenyl diphosphate + 4 H+ + 4 PPi | cytosol_0 | 2.5.1.30 | unknown gene | -
2E 6E farnesyl diphosphate isopentenyl diphosphate cistransferase adding 8 isopentenyl units | 7 Isopentenyldiphosphate + trans,trans,cis-Geranylgeranyl diphosphate => Bactoprenyl diphosphate + 7 PPi + 7 H+ | cytosol_0 | 2.5.1.31 | unknown gene | -

Genes: Flavobacterium_frigidarium_S12_bc09__testmultiplegenomes.RAST.CDS.3077, Flavobacterium_frigidarium_S12_bc09__testmultiplegenomes.RAST.CDS.2623, Flavobacterium_frigidarium_S12_bc09__testmultiplegenomes.RAST.CDS.2865, Flavobacterium_frigidarium_S12_bc09__testmultiplegenomes.RAST.CDS.2902, Flavobacterium_frigidarium_S12_bc09__testmultiplegenomes.RAST.CDS.2866, Flavobacterium_frigidarium_S12_bc09__testmultiplegenomes.RAST.CDS.2905